Path2Models BMID000000141339: beta-Alanine metabolism
Organism: Anolis carolinensis
22 reactions and 26 genes.
The model assigns no subsystems; reactions are grouped by the KEGG pathway of their KEGG reaction, so a group may be only a fragment of its pathway. Arrows are two-way because the pipeline did not curate directions.

1. 5,6-Dihydrouracil:NADP+ oxidoreductase (MNXR1810_i), EC 1.3.1.1, 1.3.1.2
   H(+) + uracil + NADPH ⇌ NADP(+) + 5,6-dihydrouracil  (intracellular)
   Genes: dpyd

2. 5,6-Dihydrouracil amidohydrolase (MNXR1580_i), EC 3.5.2.2
   H2O + 5,6-dihydrouracil ⇌ H(+) + N-carbamoyl-beta-alaninate  (intracellular)
   Genes: dpys

3. N-Carbamoyl-beta-alanine amidohydrolase (MNXR5290_i), EC 3.5.1.6
   2 H(+) + H2O + N-carbamoyl-beta-alaninate ⇌ CO(2) + beta-alanine zwitterion + NH4(+)  (intracellular)
   Genes: upb1

4. Nalpha-(beta-alanyl)-L-histidine hydrolase (MNXR3788_i), EC 3.4.13.18, 3.4.13.20, 3.4.13.3
   carnosine zwitterion + H2O ⇌ L-histidine zwitterion + beta-alanine zwitterion  (intracellular)
   Genes: cndp2 or LOC100554161

5. L-histidine:beta-alanine ligase (AMP-forming) (MNXR5705_i), EC 6.3.2.11
   H(+) + diphosphate(3-) + AMP + carnosine zwitterion ⇌ L-histidine zwitterion + beta-alanine zwitterion + ATP  (intracellular)
   Genes: carns1

6. N(pai)-methyl-L-histidine:beta-alanine ligase (AMP-forming) (MNXR15300_i), EC 3.4.13.20, 6.3.2.11
   H(+) + diphosphate(3-) + AMP + anserine zwitterion ⇌ beta-alanine zwitterion + ATP + N(pros)-methyl-L-histidine  (intracellular)
   Genes: carns1

7. beta-Alanyl-N(pai)-methyl-L-histidine hydrolase (MNXR10737_i), EC 3.4.13.20, 3.4.13.5
   H2O + anserine zwitterion ⇌ beta-alanine zwitterion + N(pros)-methyl-L-histidine  (intracellular)
   Genes: LOC100554161

8. beta-alanine:2-oxoglutarate aminotransferase (MNXR32735_i), EC 2.6.1.19, 2.6.1.55
   3-oxopropanoate + L-glutamate ⇌ beta-alanine zwitterion + 2-oxoglutarate  (intracellular)
   Genes: abat

9. L-arginine:beta-alanine ligase (AMP-forming) (MNXR59207_i), EC 6.3.2.11
   H(+) + diphosphate(3-) + AMP + beta-Alanyl-L-arginine ⇌ beta-alanine zwitterion + ATP + L-argininium(1+)  (intracellular)
   Genes: carns1

10. L-aspartate 1-carboxy-lyase (beta-alanine-forming) (MNXR855_i), EC 4.1.1.11, 4.1.1.15
   H(+) + L-aspartate(1-) ⇌ CO(2) + beta-alanine zwitterion  (intracellular)
   Genes: gad1 or gad2

11. 3-aminopropanal:NAD+ oxidoreductase (MNXR938_i), EC 1.2.1.-, 1.2.1.19, 1.2.1.3, 1.2.1.5, 1.2.1.8
   H2O + 3-ammoniopropanal + NAD(+) ⇌ 2 H(+) + NADH(2-) + beta-alanine zwitterion  (intracellular)
   Genes: aldh9a1 or aldh2 or aldh7a1 or LOC100562914 or aldh1a3 or 100558516 or 100559308 or aldh3b1

12. L-lysine:beta-alanine ligase (AMP-forming) (MNXR59205_i), EC 6.3.2.11
   H(+) + diphosphate(3-) + AMP + beta-Alanyl-L-lysine ⇌ beta-alanine zwitterion + ATP + L-lysinium(1+)  (intracellular)
   Genes: carns1

13. L-Alanine:3-oxopropanoate aminotransferase (MNXR738_i), EC 2.6.1.18
   3-oxopropanoate + L-alanine zwitterion ⇌ beta-alanine zwitterion + pyruvate  (intracellular)
   Genes: abat

14. 4-aminobutanal:NAD+ 1-oxidoreductase (MNXR337_i), EC 1.2.1.-, 1.2.1.19, 1.2.1.3
   H2O + 4-ammoniobutanal + NAD(+) ⇌ 2 H(+) + NADH(2-) + 4-aminobutanoate  (intracellular)
   Genes: aldh9a1 or aldh2 or aldh7a1 or LOC100562914

15. 3-Oxopropanoate:NAD+ oxidoreductase (decarboxylating, CoA-acetylating) (MNXR3607_i), EC 1.2.1.-, 1.2.1.18, 1.2.1.27
   CoA + 3-oxopropanoate + NAD(+) ⇌ NADH(2-) + CO(2) + acetyl-CoA(4-)  (intracellular)
   Genes: aldh6a1

16. 3-Oxopropanoate:NADP+ oxidoreductase (decarboxylating, CoA-acetylating) (MNXR5704_i), EC 1.2.1.-, 1.2.1.18
   CO(2) + acetyl-CoA(4-) + NADPH ⇌ CoA + 3-oxopropanoate + NADP(+)  (intracellular)
   Genes: aldh6a1

17. 5,6-Dihydrouracil:NAD+ oxidoreductase (MNXR5810_i), EC 1.3.1.1
   H(+) + NADH(2-) + uracil ⇌ 5,6-dihydrouracil + NAD(+)  (intracellular)
   Genes: dpyd

18. primary-amine oxidase (MNXR17_i), EC 1.4.3.21, 1.4.3.22, 1.4.3.6
   H2O + propane-1,3-diamine + dioxygen ⇌ NH4(+) + hydrogen peroxide + 3-ammoniopropanal  (intracellular)
   Genes: plch1 or LOC100552532

19. S-adenosylmethioninamine:spermidine 3-aminopropyltransferase (MNXR4895_i), EC 2.5.1.16, 2.5.1.22
   H(+) + 5'-S-methyl-5'-thioadenosine + spermine(4+) ⇌ spermidine(3+) + S-adenosylmethioninaminium  (intracellular)
   Genes: sms or srm

20. Propanoyl-CoA:(acceptor) 2,3-oxidoreductase (MNXR55842_i), EC 1.3.8.7, 1.3.99.3
   H(+) + propionyl-CoA(4-) + FAD ⇌ H(+) + FADH2 + acryloyl-CoA(4-)  (intracellular)
   Genes: acadm

21. 3-Hydroxypropionyl-CoA hydro-lyase (MNXR4458_i), EC 4.2.1.116, 4.2.1.17
   H2O + acryloyl-CoA(4-) ⇌ 3-hydroxypropanoyl-CoA(4-)  (intracellular)
   Genes: hadha or ehhadh

22. R03158 (MNXR160_i), EC 3.1.2.4
   H(+) + CoA + 3-hydroxypropanoate ⇌ 3-hydroxypropanoyl-CoA(4-) + H2O  (intracellular)
   Genes: hibch

Genes: dpyd, dpys, upb1, sms, srm, aldh9a1, aldh2, aldh7a1, LOC100562914, cndp2, LOC100554161, carns1, acadm, hadha, ehhadh, hibch, aldh6a1, abat, gad1, gad2, plch1, LOC100552532, aldh1a3, 100558516, 100559308, aldh3b1